One subsystem of Paraburkholderia_fungorum_MAG_04__testmultiplegenomes_RAST_fbamodel_SEED_model (TheMEMOLab/SalmonMicrobialGenomeAtlas_SMGA), a genome-scale metabolic model of Paraburkholderia fungorum: 10 reactions and 20 genes.
The model file names no subsystems; reactions are grouped by the subsystem or pathway that their identifiers have in BiGG, VMH, KEGG or MetaCyc, so a group may be only a fragment of its pathway.

reaction | equation | compartment | EC | gene rule | PMID
rxn01203 | 2,4-Dihydroxyhept-2-enedioate => Pyruvate + 4-Oxobutanoate | cytosol_0 | 4.1.2.- | Paraburkholderia_fungorum_MAG_04__testmultiplegenomes.RAST.CDS.5656 | -
Homogentisate:oxygen 1,2-oxidoreductase (decyclizing) | O2 + Homogentisate => H+ + 4-Maleylacetoacetate | cytosol_0 | 1.13.11.5 | Paraburkholderia_fungorum_MAG_04__testmultiplegenomes.RAST.CDS.4192 | -
3,4-Dihydroxyphenylacetate:oxygen 2,3-oxidoreductase (decyclizing) | O2 + Homoprotocatechuate => H+ + 5-Carboxymethyl-2-hydroxymuconic semialdehyde | cytosol_0 | 1.13.11.15 | Paraburkholderia_fungorum_MAG_04__testmultiplegenomes.RAST.CDS.5659 | -
5-carboxymethyl-2-hydroxymuconic-semialdehyde:NAD+ oxidoreductase | H2O + NAD + 5-Carboxymethyl-2-hydroxymuconic semialdehyde => NADH + 2 H+ + 5-Carboxymethyl-2-hydroxymuconate | cytosol_0 | 1.1.1.312, 1.2.1.45, 1.2.1.60 | Paraburkholderia_fungorum_MAG_04__testmultiplegenomes.RAST.CDS.5660 | -
5 Carboxymethyl 2 hydroxymuconate delta2 delta4 2 oxo delta3 isomerase | 5-Carboxymethyl-2-hydroxymuconate <=> 5-Carboxy-2-oxohept-3-enedioate | cytosol_0 | 5.3.3.10 | Paraburkholderia_fungorum_MAG_04__testmultiplegenomes.RAST.CDS.5658 | -
5-Oxopent-3-ene-1,2,5-tricarboxylate carboxy-lyase | H+ + 5-Carboxy-2-oxohept-3-enedioate => CO2 + 2-Hydroxyhepta-2,4-dienedioate | cytosol_0 | 4.1.1.68 | (Paraburkholderia_fungorum_MAG_04__testmultiplegenomes.RAST.CDS.5662 or Paraburkholderia_fungorum_MAG_04__testmultiplegenomes.RAST.CDS.5661) or (Paraburkholderia_fungorum_MAG_04__testmultiplegenomes.RAST.CDS.5661 or Paraburkholderia_fungorum_MAG_04__testmultiplegenomes.RAST.CDS.5662) | -
rxn02885 | 2-Hydroxyhepta-2,4-dienedioate => 2-Oxohept-3-enedioate | cytosol_0 | 5.3.2.M1, 5.3.3.- | Paraburkholderia_fungorum_MAG_04__testmultiplegenomes.RAST.CDS.5661 or Paraburkholderia_fungorum_MAG_04__testmultiplegenomes.RAST.CDS.5662 | -
Tyramine:oxygen oxidoreductase(deaminating)(flavin-containing) | H2O + O2 + Tyramine => NH3 + H2O2 + 4-Hydroxyphenylacetaldehyde | cytosol_0 | 1.4.3.21, 1.4.3.4, 1.4.3.6 | Paraburkholderia_fungorum_MAG_04__testmultiplegenomes.RAST.CDS.2530 | -
4 fumarylacetoacetate fumarylhydrolase | H+ + Fumarate + Acetoacetate <=> H2O + Fumarylacetoacetate | cytosol_0 | 3.7.1.2 | Paraburkholderia_fungorum_MAG_04__testmultiplegenomes.RAST.CDS.4193 or (Paraburkholderia_fungorum_MAG_04__testmultiplegenomes.RAST.CDS.5460 or Paraburkholderia_fungorum_MAG_04__testmultiplegenomes.RAST.CDS.6423 or Paraburkholderia_fungorum_MAG_04__testmultiplegenomes.RAST.CDS.6324 or Paraburkholderia_fungorum_MAG_04__testmultiplegenomes.RAST.CDS.7593 or Paraburkholderia_fungorum_MAG_04__testmultiplegenomes.RAST.CDS.5485 or Paraburkholderia_fungorum_MAG_04__testmultiplegenomes.RAST.CDS.8382 or Paraburkholderia_fungorum_MAG_04__testmultiplegenomes.RAST.CDS.819 or Paraburkholderia_fungorum_MAG_04__testmultiplegenomes.RAST.CDS.5447 or Paraburkholderia_fungorum_MAG_04__testmultiplegenomes.RAST.CDS.456 or Paraburkholderia_fungorum_MAG_04__testmultiplegenomes.RAST.CDS.1402) | -
rxn02883 | 2,4-Dihydroxyhept-2-enedioate => H2O + 2-Oxohept-3-enedioate | cytosol_0 | 4.2.1.- | Paraburkholderia_fungorum_MAG_04__testmultiplegenomes.RAST.CDS.5657 | -

Subsystem: Tyrosine metabolism